Organism: Ammonifex thiophilus. Proteins placed by automatic annotation (unreviewed entries).

Sub-pathway: chorismate from D-erythrose 4-phosphate and phosphoenolpyruvate
Step 2 of 7: 3-dehydroquinate synthase (EC 4.2.3.4). Genes: aroB (DXX99_08940, A0A3D8P1M1)
  7-phospho-2-dehydro-3-deoxy-D-arabino-heptonate = 3-dehydroquinate + phosphate [RHEA:21968]
Step 3 of 7: 3-dehydroquinate dehydratase (EC 4.2.1.10). Genes: aroQ (DXX99_08960, A0A3D8P3D2)
  3-dehydroquinate = 3-dehydroshikimate + H2O [RHEA:21096]
Step 4 of 7: shikimate dehydrogenase (NADP(+)) (EC 1.1.1.25). Genes: aroE (DXX99_08925, A0A3D8P1N3)
  shikimate + NADP(+) = 3-dehydroshikimate + NADPH + H(+) [RHEA:17737]
Step 5 of 7: shikimate kinase (EC 2.7.1.71). Genes: aroK (DXX99_08935, A0A3D8P2Y0)
  shikimate + ATP = 3-phosphoshikimate + ADP + H(+) [RHEA:13121]
Step 6 of 7: 3-phosphoshikimate 1-carboxyvinyltransferase (EC 2.5.1.19). Genes: aroA (DXX99_10145, A0A3D8P2B4)
  3-phosphoshikimate + phosphoenolpyruvate = 5-O-(1-carboxyvinyl)-3-phosphoshikimate + phosphate [RHEA:21256]
Step 7 of 7: chorismate synthase (EC 4.2.3.5). Genes: aroC (DXX99_08930, A0A3D8P3X2)
  5-O-(1-carboxyvinyl)-3-phosphoshikimate = chorismate + phosphate [RHEA:21020]

Pathway: chorismate biosynthesis (metabolic intermediate biosynthesis) in Ammonifex thiophilus.
